EMBL GEMs Frateuria terrea CGMCC 1 7053: Histidine metabolism
Organism: Frateuria terrea CGMCC 1 7053
16 reactions and 17 genes.
The model file names no subsystems; reactions are grouped by the subsystem or pathway that their identifiers have in BiGG, VMH, KEGG or MetaCyc, so a group may be only a fragment of its pathway.

1. Allantoate amidinohydrolase  reversible (ALLTAHr), EC 3.5.3.4
   Allantoate + H2O <=> (-)-Ureidoglycolate + Urea  (cytosol)

2. Phosphoribosylpyrophosphate synthetase (PRPPS), EC 2.7.6.1
   ATP + Alpha-D-Ribose 5-phosphate <=> AMP + H+ + 5-Phospho-alpha-D-ribose 1-diphosphate  (cytosol)
   Genes: WP_091335759.1 or WP_091339068.1

3. ATP phosphoribosyltransferase (ATPPRT), EC 2.4.2.17
   ATP + 5-Phospho-alpha-D-ribose 1-diphosphate => Diphosphate + 1-(5-Phosphoribosyl)-ATP  (cytosol)
   Genes: WP_091336344.1

4. Phosphoribosyl-ATP pyrophosphatase (PRATPP), EC 3.6.1.31
   H2O + 1-(5-Phosphoribosyl)-ATP => H+ + Diphosphate + 1-(5-Phosphoribosyl)-AMP  (cytosol)
   Genes: WP_091336331.1

5. Phosphoribosyl-AMP cyclohydrolase (PRAMPC), EC 3.5.4.19
   H2O + 1-(5-Phosphoribosyl)-AMP => 1-(5-Phosphoribosyl)-5-[(5-phosphoribosylamino)methylideneamino]imidazole-4-carboxamide  (cytosol)
   Genes: WP_091336331.1

6. 1-(5-phosphoribosyl)-5-[(5-phosphoribosylamino)methylideneamino)imidazole-4-carboxamide isomerase (PRMICI), EC 5.3.1.16
   1-(5-Phosphoribosyl)-5-[(5-phosphoribosylamino)methylideneamino]imidazole-4-carboxamide <=> 5-[(5-phospho-1-deoxyribulos-1-ylamino)methylideneamino]-1-(5-phosphoribosyl)imidazole-4-carboxamide  (cytosol)
   Genes: WP_091336336.1

7. Imidazole-glycerol-3-phosphate synthase (IG3PS), EC 4.1.3.-
   L-Glutamine + 5-[(5-phospho-1-deoxyribulos-1-ylamino)methylideneamino]-1-(5-phosphoribosyl)imidazole-4-carboxamide => 5-Amino-1-(5-Phospho-D-ribosyl)imidazole-4-carboxamide + D-erythro-1-(Imidazol-4-yl)glycerol 3-phosphate + L-Glutamate + H+  (cytosol)
   Genes: WP_091336334.1 and WP_091336338.1

8. Imidazoleglycerol-phosphate dehydratase (IGPDH), EC 4.2.1.19
   D-erythro-1-(Imidazol-4-yl)glycerol 3-phosphate => H2O + 3-(Imidazol-4-yl)-2-oxopropyl phosphate  (cytosol)
   Genes: WP_091336340.1

9. Histidinol-phosphate transaminase (HSTPT), EC 2.6.1.9
   L-Glutamate + 3-(Imidazol-4-yl)-2-oxopropyl phosphate => 2-Oxoglutarate + L-Histidinol phosphate  (cytosol)
   Genes: WP_091336341.1

10. Histidinol-phosphatase (HISTP), EC 3.1.3.15
   H2O + L-Histidinol phosphate => L-Histidinol + Phosphate  (cytosol)
   Genes: WP_091336340.1

11. Histidinol dehydrogenase (HISTD), EC 1.1.1.23
   H2O + L-Histidinol + 2 Nicotinamide adenine dinucleotide => 3 H+ + L-Histidine + 2 Nicotinamide adenine dinucleotide - reduced  (cytosol)
   Genes: WP_091336342.1

12. Histidase r (HISDr), EC 4.3.1.3
   L-Histidine => Ammonium + Urocanate  (cytosol)
   Genes: WP_091336669.1 or WP_091337635.1

13. Urocanase (URCN), EC 4.2.1.49
   H2O + Urocanate => 4-Imidazolone-5-propanoate  (cytosol)
   Genes: WP_091332700.1

14. Imidazolonepropionase (IZPN), EC 3.5.2.7
   H2O + 4-Imidazolone-5-propanoate => H+ + N-Formimidoyl-L-glutamate  (cytosol)
   Genes: WP_091332837.1 or WP_091340383.1

15. FORGLUIH, EC 3.5.3.13
   2 H+ + H2O + N-Formimidoyl-L-glutamate => Ammonia + N-Formyl-L-glutamate  (cytosol)
   Genes: WP_091332832.1

16. N-Formyl-L-glutamate amidohydrolase (NFORGLUAH), EC 3.5.1.68
   H2O + N-Formyl-L-glutamate => Formate + L-Glutamate + 2 H+  (cytosol)
   Genes: WP_091337126.1

Genes: WP_091336344.1, WP_091332832.1, WP_091336669.1, WP_091337635.1, WP_091336342.1, WP_091336340.1, WP_091336341.1, WP_091336334.1, WP_091336338.1, WP_091332837.1, WP_091340383.1, WP_091337126.1, WP_091336331.1, WP_091336336.1, WP_091335759.1, WP_091339068.1, WP_091332700.1